Citrate cycle (TCA cycle) - Campylobacter fetus subsp. venerealis 84-112
KEGG pathway cfz00020
Organism: Campylobacter fetus subsp. venerealis 84-112 (Prokaryotes > Bacteria > Campylobacterota > Campylobacter)
Projected from a reference pathway through KEGG orthologs, so not all of it need apply to this organism.
Class: Metabolism > Carbohydrate metabolism

The citrate cycle (TCA cycle, Krebs cycle) is an important aerobic pathway for the final steps of the oxidation of carbohydrates and fatty acids. The cycle starts with acetyl-CoA, the activated form of acetate, derived from glycolysis and pyruvate oxidation for carbohydrates and from beta oxidation of fatty acids. The two-carbon acetyl group in acetyl-CoA is transferred to the four-carbon compound of oxaloacetate to form the six-carbon compound of citrate. In a series of reactions two carbons in citrate are oxidized to CO2 and the reaction pathway supplies NADH for use in the oxidative phosphorylation and other metabolic processes. The pathway also supplies important precursor metabolites including 2-oxoglutarate. At the end of the cycle the remaining four-carbon part is transformed back to oxaloacetate. According to the genome sequence data, many organisms seem to lack genes for the full cycle, but contain genes for specific segments.

## Citrate cycle, first carbon oxidation, oxaloacetate => 2-oxoglutarate (module M00010, complete in this genome)
1) Oxaloacetate + Acetyl-CoA <=> Citrate. Citrate + CoA <=> Acetyl-CoA + H2O + Oxaloacetate (R00351, EC 2.3.3.1). Catalysed by citrate synthase: CSG_2610.
2) Citrate <=> Isocitrate. Citrate <=> cis-Aconitate + H2O (R01325, EC 4.2.1.3). Catalysed by aconitate hydratase 2 / 2-methylisocitrate dehydratase: CSG_9970. Then: Isocitrate <=> cis-Aconitate + H2O (R01900, EC 4.2.1.3). Catalysed by aconitate hydratase 2 / 2-methylisocitrate dehydratase: CSG_9970. Alternatively: Citrate <=> Isocitrate (R01324, EC 4.2.1.3). Catalysed by aconitate hydratase 2 / 2-methylisocitrate dehydratase: CSG_9970.
3) Isocitrate => 2-Oxoglutarate. Isocitrate + NADP+ <=> Oxalosuccinate + NADPH + H+ (R01899, EC 1.1.1.42). Catalysed by isocitrate dehydrogenase: Isocitrate dehydrogenase [NADP] (CSG_10790). Then: Oxalosuccinate <=> 2-Oxoglutarate + CO2 (R00268, EC 1.1.1.42). Catalysed by isocitrate dehydrogenase: Isocitrate dehydrogenase [NADP]. Alternatively: Isocitrate + NADP+ <=> 2-Oxoglutarate + CO2 + NADPH + H+ (R00267, EC 1.1.1.42). Catalysed by isocitrate dehydrogenase: Isocitrate dehydrogenase [NADP].

## Citrate cycle (TCA cycle, Krebs cycle) (module M00009, partly present)
1) Acetyl-CoA + Oxaloacetate <=> Citrate. Reaction R00351 (CSG_2610), as in step 1 of module M00010.
2) Citrate <=> Isocitrate. Reaction R01325 (CSG_9970), as in step 2 of module M00010. Then: Reaction R01900 (CSG_9970), as in step 2 of module M00010. Alternatively: Reaction R01324 (CSG_9970), as in step 2 of module M00010.
3) Isocitrate => 2-Oxoglutarate. Reaction R01899 (Isocitrate dehydrogenase [NADP]), as in step 3 of module M00010. Then: Reaction R00268 (Isocitrate dehydrogenase [NADP]), as in step 3 of module M00010. Alternatively: Reaction R00267 (Isocitrate dehydrogenase [NADP]), as in step 3 of module M00010.
4) 2-Oxoglutarate + Enzyme N6-(lipoyl)lysine => [Dihydrolipoyllysine-residue succinyltransferase] S-succinyldihydrolipoyllysine. Reaction R00621 then R03316 or R01700. No gene is listed for this step.
5) [Dihydrolipoyllysine-residue succinyltransferase] S-succinyldihydrolipoyllysine <=> Succinyl-CoA + Enzyme N6-(dihydrolipoyl)lysine. Reaction R02570. No gene is listed for this step.
6) Enzyme N6-(dihydrolipoyl)lysine <=> Enzyme N6-(lipoyl)lysine. Reaction R07618. No gene is listed for this step.
Alternative to steps 4-5: 2-Oxoglutarate <=> Succinyl-CoA. 2 Reduced ferredoxin + Succinyl-CoA + CO2 + 2 H+ <=> 2 Oxidized ferredoxin + 2-Oxoglutarate + CoA (R01197, EC 1.2.7.11, 1.2.7.3). Catalysed by 2-oxoglutarate/2-oxoacid ferredoxin oxidoreductase subunit alpha: CSG_10840; 2-oxoglutarate/2-oxoacid ferredoxin oxidoreductase subunit beta: CSG_10850; 2-oxoglutarate ferredoxin oxidoreductase subunit delta: CSG_10830; 2-oxoglutarate ferredoxin oxidoreductase subunit gamma: CSG_10860.
7) Succinyl-CoA <=> Succinate. ATP + Succinate + CoA <=> ADP + Orthophosphate + Succinyl-CoA (R00405, EC 6.2.1.5). Catalysed by succinyl-CoA synthetase alpha subunit: CSG_10820; succinyl-CoA synthetase beta subunit: CSG_10810.
8) Succinate <=> Fumarate. Quinone + Succinate <=> Hydroquinone + Fumarate (R02164, EC 1.3.5.1). Catalysed by succinate dehydrogenase flavoprotein subunit: CSG_4950; succinate dehydrogenase iron-sulfur subunit: CSG_4940; succinate dehydrogenase subunit C: CSG_4960.
9) Fumarate <=> (S)-Malate. (S)-Malate <=> Fumarate + H2O (R01082, EC 4.2.1.2). Catalysed by fumarate hydratase, class II: CSG_10290.
10) (S)-Malate => Oxaloacetate. (S)-Malate + NAD+ <=> Oxaloacetate + NADH + H+ (R00342, EC 1.1.1.37). Catalysed by malate dehydrogenase: CSG_10800. Alternatively: (S)-Malate + Quinone <=> Oxaloacetate + Hydroquinone (R00361, EC 1.1.5.4). Catalysed by malate dehydrogenase (quinone): CSG_6560.

## Further reactions
Pyruvate <=> Acetyl-CoA. 2 Reduced ferredoxin + Acetyl-CoA + CO2 + 2 H+ <=> 2 Oxidized ferredoxin + Pyruvate + CoA (R01196, EC 1.2.7.1, 1.2.7.11). Catalysed by 2-oxoglutarate/2-oxoacid ferredoxin oxidoreductase subunit alpha: CSG_10840; 2-oxoglutarate/2-oxoacid ferredoxin oxidoreductase subunit beta: CSG_10850; pyruvate-ferredoxin/flavodoxin oxidoreductase: CSG_4720.
Oxaloacetate => Phosphoenolpyruvate. ATP + Oxaloacetate <=> ADP + Phosphoenolpyruvate + CO2 (R00341, EC 4.1.1.49). Catalysed by phosphoenolpyruvate carboxykinase (ATP): CSG_14420.
Pyruvate => Oxaloacetate. ATP + Pyruvate + HCO3- <=> ADP + Orthophosphate + Oxaloacetate (R00344, EC 6.4.1.1). Catalysed by pyruvate carboxylase subunit A: CSG_6760; pyruvate carboxylase subunit B: CSG_14410.

## Compounds on the reference map, across all species
Pyruvate; Acetyl-CoA; 2-Oxoglutarate; Oxaloacetate; Succinate; Thiamin diphosphate; Phosphoenolpyruvate; Succinyl-CoA; Fumarate; (S)-Malate; Citrate; Isocitrate; cis-Aconitate; 2-(alpha-Hydroxyethyl)thiamine diphosphate; Oxalosuccinate; 3-Carboxy-1-hydroxypropyl-ThPP; Enzyme N6-(lipoyl)lysine; Enzyme N6-(dihydrolipoyl)lysine; [Dihydrolipoyllysine-residue succinyltransferase] S-succinyldihydrolipoyllysine; [Dihydrolipoyllysine-residue acetyltransferase] S-acetyldihydrolipoyllysine

## Modules complete in this genome
Citrate cycle, first carbon oxidation, oxaloacetate => 2-oxoglutarate (M00010)
Gluconeogenesis, oxaloacetate => fructose-6P (M00003)
Pyruvate oxidation, pyruvate => acetyl-CoA (M00307)

## Related pathways
Glycolysis / Gluconeogenesis; Ascorbate and aldarate metabolism; Fatty acid biosynthesis; Oxidative phosphorylation; Arginine biosynthesis; Alanine, aspartate and glutamate metabolism; Valine, leucine and isoleucine degradation; Tyrosine metabolism; D-Amino acid metabolism; Glyoxylate and dicarboxylate metabolism
